Aeromonas_bestiarum_S6_bc6_testmultiplegenomes (TheMEMOLab/SalmonMicrobialGenomeAtlas_SMGA): Nicotinate and nicotinamide metabolism
Organism: Aeromonas bestiarum
17 reactions and 23 genes.
The model file names no subsystems; reactions are grouped by the subsystem or pathway that their identifiers have in BiGG, VMH, KEGG or MetaCyc, so a group may be only a fragment of its pathway.

1. NAD plus phosphohydrolase (R_rxn00076), EC 3.6.1.22, 3.6.1.9
   H2O + Nicotinamide adenine dinucleotide -> 2 H+ + AMP + NMN  (cytosol)
   Genes: Aeromonas_bestiarum_S6_bc6__testmultiplegenomes.RAST.CDS.2844

2. ATP nicotinamide nucleotide adenylyltransferase (R_rxn00105), EC 2.7.7.1, 2.7.7.18
   ATP + NMN -> Diphosphate + Nicotinamide adenine dinucleotide  (cytosol)
   Genes: Aeromonas_bestiarum_S6_bc6__testmultiplegenomes.RAST.CDS.2551

3. Nicotinamide D ribonucleotide amidohydrolase (R_rxn01669), EC 3.5.1.42
   H2O + NMN <-> Ammonium + Nicotinate D-ribonucleotide  (cytosol)
   Genes: Aeromonas_bestiarum_S6_bc6__testmultiplegenomes.RAST.CDS.4261

4. Nicotinate D ribonucleotide diphosphate phosphoribosyltransferase (R_rxn01265), EC 2.4.2.11
   Diphosphate + Nicotinate D-ribonucleotide <-> 5-Phospho-alpha-D-ribose 1-diphosphate + Nicotinate  (cytosol)
   Genes: Aeromonas_bestiarum_S6_bc6__testmultiplegenomes.RAST.CDS.3514

5. Nicotinate D ribonucleoside orthophosphate ribosyltransferase (R_rxn01647), EC 2.4.2.1
   Phosphate + Nicotinate D-ribonucleoside <-> H+ + Alpha-D-Ribose 1-phosphate + Nicotinate  (cytosol)
   Genes: Aeromonas_bestiarum_S6_bc6__testmultiplegenomes.RAST.CDS.2258 or Aeromonas_bestiarum_S6_bc6__testmultiplegenomes.RAST.CDS.4295

6. nicotinic acid mononucleotide pyrophosphorylase (R_rxn08981), EC 2.4.2.11, 6.3.4.21
   ATP + H2O + 5-Phospho-alpha-D-ribose 1-diphosphate + Nicotinate -> H+ + ADP + Phosphate + Diphosphate + Nicotinate D-ribonucleotide  (cytosol)
   Genes: Aeromonas_bestiarum_S6_bc6__testmultiplegenomes.RAST.CDS.3514

7. ATP nicotinamide nucleotide adenylyltransferase (R_rxn02155), EC 2.7.7.1, 2.7.7.18
   ATP + Nicotinate D-ribonucleotide <-> Diphosphate + Deamino-NAD+  (cytosol)
   Genes: Aeromonas_bestiarum_S6_bc6__testmultiplegenomes.RAST.CDS.2551

8. deamido NAD plus ammonia ligase AMP forming (R_rxn00138), EC 6.3.1.5, 6.3.5.1
   ATP + Ammonium + Deamino-NAD+ -> 2 H+ + Diphosphate + AMP + Nicotinamide adenine dinucleotide  (cytosol)
   Genes: Aeromonas_bestiarum_S6_bc6__testmultiplegenomes.RAST.CDS.2935

9. Nicotinate D ribonucleotide phosphohydrolase (R_rxn02400), EC 3.1.3.5
   H2O + Nicotinate D-ribonucleotide -> Phosphate + Nicotinate D-ribonucleoside  (cytosol)
   Genes: Aeromonas_bestiarum_S6_bc6__testmultiplegenomes.RAST.CDS.2795 or (Aeromonas_bestiarum_S6_bc6__testmultiplegenomes.RAST.CDS.4653 or Aeromonas_bestiarum_S6_bc6__testmultiplegenomes.RAST.CDS.1580 or Aeromonas_bestiarum_S6_bc6__testmultiplegenomes.RAST.CDS.2429 or Aeromonas_bestiarum_S6_bc6__testmultiplegenomes.RAST.CDS.1581) or (Aeromonas_bestiarum_S6_bc6__testmultiplegenomes.RAST.CDS.2795 or Aeromonas_bestiarum_S6_bc6__testmultiplegenomes.RAST.CDS.3593 or Aeromonas_bestiarum_S6_bc6__testmultiplegenomes.RAST.CDS.587)

10. N Ribosylnicotinamide orthophosphate ribosyltransferase (R_rxn01646), EC 2.4.2.1
   Phosphate + N Ribosylnicotinamide <-> H+ + Alpha-D-Ribose 1-phosphate + Nicotinamide  (cytosol)
   Genes: (Aeromonas_bestiarum_S6_bc6__testmultiplegenomes.RAST.CDS.4295 or Aeromonas_bestiarum_S6_bc6__testmultiplegenomes.RAST.CDS.2258) or Aeromonas_bestiarum_S6_bc6__testmultiplegenomes.RAST.CDS.2434

11. Nicotinamide amidohydrolase (R_rxn00938), EC 3.5.1.19, 3.5.1.4
   H2O + Nicotinamide -> Ammonium + Nicotinate  (cytosol)
   Genes: Aeromonas_bestiarum_S6_bc6__testmultiplegenomes.RAST.CDS.3513

12. Nicotinate nucleotide pyrophosphate phosphoribosyltransferase carboxylating (R_rxn02402), EC 2.4.2.19
   H+ + 5-Phospho-alpha-D-ribose 1-diphosphate + Quinolinate -> Diphosphate + CO2 + Nicotinate D-ribonucleotide  (cytosol)
   Genes: Aeromonas_bestiarum_S6_bc6__testmultiplegenomes.RAST.CDS.3153

13. Nicotinamide ribonucleotide phosphohydrolase (R_rxn01670), EC 3.1.3.5
   H2O + NMN -> Phosphate + N Ribosylnicotinamide  (cytosol)
   Genes: Aeromonas_bestiarum_S6_bc6__testmultiplegenomes.RAST.CDS.3993 or (Aeromonas_bestiarum_S6_bc6__testmultiplegenomes.RAST.CDS.1581 or Aeromonas_bestiarum_S6_bc6__testmultiplegenomes.RAST.CDS.1580 or Aeromonas_bestiarum_S6_bc6__testmultiplegenomes.RAST.CDS.4653 or Aeromonas_bestiarum_S6_bc6__testmultiplegenomes.RAST.CDS.2429) or Aeromonas_bestiarum_S6_bc6__testmultiplegenomes.RAST.CDS.2795

14. ATP NAD plus 2 phosphotransferase (R_rxn00077), EC 2.7.1.23
   ATP + Nicotinamide adenine dinucleotide <-> H+ + ADP + Nicotinamide adenine dinucleotide phosphate  (cytosol)
   Genes: Aeromonas_bestiarum_S6_bc6__testmultiplegenomes.RAST.CDS.2226

15. NADPH NAD plus oxidoreductase (R_rxn00083), EC 1.6.1.1, 1.6.1.2, 1.6.1.3
   Nicotinamide adenine dinucleotide + Nicotinamide adenine dinucleotide phosphate - reduced -> Nicotinamide adenine dinucleotide - reduced + Nicotinamide adenine dinucleotide phosphate  (cytosol)
   Genes: Aeromonas_bestiarum_S6_bc6__testmultiplegenomes.RAST.CDS.3400 or Aeromonas_bestiarum_S6_bc6__testmultiplegenomes.RAST.CDS.3400 or Aeromonas_bestiarum_S6_bc6__testmultiplegenomes.RAST.CDS.3399

16. L aspartate oxygen oxidoreductase (R_rxn00338), EC 1.4.3.16
   O2 + L-Aspartate -> H+ + Hydrogen peroxide + Iminoaspartate  (cytosol)
   Genes: Aeromonas_bestiarum_S6_bc6__testmultiplegenomes.RAST.CDS.2828

17. glycerone phosphate iminosuccinate alkyltransferase cyclizing (R_rxn02988), EC 2.5.1.72
   Iminoaspartate + Dihydroxyacetone phosphate -> 2 H2O + Phosphate + Quinolinate  (cytosol)
   Genes: Aeromonas_bestiarum_S6_bc6__testmultiplegenomes.RAST.CDS.4351